Protein glycosylation in Maudiozyma barnettii

Class: Protein modification. Proteins placed by automatic annotation (unreviewed entries).

Member: UDP-N-acetylglucosamine--dolichyl-phosphate N-acetylglucosaminephosphotransferase (EC 2.7.8.15). Genes: KABA2_11S00880 (A0A8H2ZJM1)
  a di-trans,poly-cis-dolichyl phosphate + UDP-N-acetyl-alpha-D-glucosamine = an N-acetyl-alpha-D-glucosaminyl-diphospho-di-trans,poly-cis-dolichol + UMP [RHEA:13289]
Member: chitobiosyldiphosphodolichol beta-mannosyltransferase (EC 2.4.1.142). Genes: KABA2_01S02112 (A0A8H2VAY7)
  an N,N'-diacetylchitobiosyl-diphospho-di-trans,poly-cis-dolichol + GDP-alpha-D-mannose = a beta-D-Man-(1->4)-beta-D-GlcNAc-(1->4)-alpha-D-GlcNAc-diphospho-di-trans,poly-cis-dolichol + GDP + H(+) [RHEA:13865]
Member: dolichyldiphosphatase (EC 3.6.1.43). Genes: KABA2_11S03212 (A0A8H2VK02)
  a di-trans,poly-cis-dolichyl diphosphate + H2O = a di-trans,poly-cis-dolichyl phosphate + phosphate + H(+) [RHEA:14385]
Member: dolichyl-phosphate-mannose--protein mannosyltransferase (EC 2.4.1.109). Genes: KABA2_05S05412 (A0A8H2VGW9), KABA2_06S02662 (A0A8H2VH20), KABA2_10S00308 (A0A8H2VJ32), KABA2_09S04950 (A0A8H2VJD7), KABA2_13S02574 (A0A8H2VKH5)
  a di-trans,poly-cis-dolichyl beta-D-mannosyl phosphate + L-seryl-[protein] = 3-O-(alpha-D-mannosyl)-L-seryl-[protein] + a di-trans,poly-cis-dolichyl phosphate + H(+) [RHEA:17377]
  a di-trans,poly-cis-dolichyl beta-D-mannosyl phosphate + L-threonyl-[protein] = 3-O-(alpha-D-mannosyl)-L-threonyl-[protein] + a di-trans,poly-cis-dolichyl phosphate + H(+) [RHEA:53396]
Member: dolichyl-phosphate beta-D-mannosyltransferase (EC 2.4.1.83). Genes: KABA2_03S08140 (A0A8H2VE42)
  a di-trans,poly-cis-dolichyl phosphate + GDP-alpha-D-mannose = a di-trans,poly-cis-dolichyl beta-D-mannosyl phosphate + GDP [RHEA:21184]
Member: dolichyl-diphosphooligosaccharide--protein glycotransferase (EC 2.4.99.18). Genes: KABA2_11S01518 (A0A8H2VJV0)
  a di-trans,poly-cis-dolichyl diphosphooligosaccharide + L-asparaginyl-[protein] = N(4)-(oligosaccharide-(1->4)-N-acetyl-beta-D-glucosaminyl-(1->4)-N-acetyl-beta-D-glucosaminyl)-L-asparaginyl-[protein] + a di-trans,poly-cis-dolichyl diphosphate + H(+) [RHEA:22980]
Member: GDP-Man:Man2GlcNAc2-PP-dolichol alpha-1,6-mannosyltransferase (EC 2.4.1.257); GDP-Man:Man1GlcNAc2-PP-dolichol alpha-1,3-mannosyltransferase (EC 2.4.1.132). Genes: KABA2_04S02970 (A0A8H2VFL2)
  an alpha-D-Man-(1->3)-beta-D-Man-(1->4)-beta-D-GlcNAc-(1->4)-alpha-D-GlcNAc-diphospho-di-trans,poly-cis-dolichol + GDP-alpha-D-mannose = an alpha-D-Man-(1->3)-[alpha-D-Man-(1->6)]-beta-D-Man-(1->4)-beta-D-GlcNAc-(1->4)-alpha-D-GlcNAc-diphospho-di-trans,poly-cis-dolichol + GDP + H(+) [RHEA:29519]
  a beta-D-Man-(1->4)-beta-D-GlcNAc-(1->4)-alpha-D-GlcNAc-diphospho-di-trans,poly-cis-dolichol + GDP-alpha-D-mannose = an alpha-D-Man-(1->3)-beta-D-Man-(1->4)-beta-D-GlcNAc-(1->4)-alpha-D-GlcNAc-diphospho-di-trans,poly-cis-dolichol + GDP + H(+) [RHEA:29515]
Member: GDP-Man:Man3GlcNAc2-PP-dolichol alpha-1,2-mannosyltransferase (EC 2.4.1.131). Genes: KABA2_02S05104 (A0A8H2ZFZ6)
  an alpha-D-Man-(1->3)-[alpha-D-Man-(1->6)]-beta-D-Man-(1->4)-beta-D-GlcNAc-(1->4)-alpha-D-GlcNAc-diphospho-di-trans,poly-cis-dolichol + 2 GDP-alpha-D-mannose = an alpha-D-Man-(1->2)-alpha-D-Man-(1->2)-alpha-D-Man-(1->3)-[alpha-D-Man-(1->6)]-beta-D-Man-(1->4)-beta-D-GlcNAc-(1->4)-alpha-D-GlcNAc-diphospho-di-trans,poly-cis-dolichol + 2 GDP + 2 H(+) [RHEA:29523]
Member: dolichyl-P-Man:Man5GlcNAc2-PP-dolichol alpha-1,3-mannosyltransferase (EC 2.4.1.258). Genes: KABA2_02S06050 (A0A8H2VCN2)
  an alpha-D-Man-(1->2)-alpha-D-Man-(1->2)-alpha-D-Man-(1->3)-[alpha-D-Man-(1->6)]-beta-D-Man-(1->4)-beta-D-GlcNAc-(1->4)-alpha-D-GlcNAc-diphospho-di-trans,poly-cis-dolichol + a di-trans,poly-cis-dolichyl beta-D-mannosyl phosphate = an alpha-D-Man-(1->2)-alpha-D-Man-(1->2)-alpha-D-Man-(1->3)-[alpha-D-Man-(1->3)-alpha-D-Man-(1->6)]-beta-D-Man-(1->4)-beta-D-GlcNAc-(1->4)-alpha-D-GlcNAc-diphospho-di-trans,poly-cis-dolichol + a di-trans,poly-cis-dolichyl phosphate + H(+) [RHEA:29527]
Member: dolichyl-P-Man:Man7GlcNAc2-PP-dolichol alpha-1,6-mannosyltransferase (EC 2.4.1.260). Genes: KABA2_06S04884 (A0A8H2VHC2)
  an alpha-D-Man-(1->2)-alpha-D-Man-(1->2)-alpha-D-Man-(1->3)-[alpha-D-Man-(1->2)-alpha-D-Man-(1->3)-alpha-D-Man-(1->6)]-beta-D-Man-(1->4)-beta-D-GlcNAc-(1->4)-alpha-D-GlcNAc-diphospho-di-trans,poly-cis-dolichol + a di-trans,poly-cis-dolichyl beta-D-mannosyl phosphate = an alpha-D-Man-(1->2)-alpha-D-Man-(1->2)-alpha-D-Man-(1->3)-[alpha-D-Man-(1->2)-alpha-D-Man-(1->3)-[alpha-D-Man-(1->6)]-alpha-D-Man-(1->6)]-beta-D-Man-(1->4)-beta-D-GlcNAc-(1->4)-alpha-D-GlcNAc-diphospho-di-trans,poly-cis-dolichol + a di-trans,poly-cis-dolichyl phosphate + H(+) [RHEA:29535]
Member: dolichyl-P-Glc:Glc2Man9GlcNAc2-PP-dolichol alpha-1,2-glucosyltransferase (EC 2.4.1.256). Genes: KABA2_08S03388 (A0A8H2VIP6)
  an alpha-D-Glc-(1->3)-alpha-D-Glc-(1->3)-alpha-D-Man-(1->2)-alpha-D-Man-(1->2)-alpha-D-Man-(1->3)-[alpha-D-Man-(1->2)-alpha-D-Man-(1->3)-[alpha-D-Man-(1->2)-alpha-D-Man-(1->6)]-alpha-D-Man-(1->6)]-beta-D-Man-(1->4)-beta-D-GlcNAc-(1->4)-alpha-D-GlcNAc-diphospho-di-trans,poly-cis-dolichol + a di-trans,poly-cis-dolichyl beta-D-glucosyl phosphate = a alpha-D-Glc-(1->2)-alpha-D-Glc-(1->3)-alpha-D-Glc-(1->3)-alpha-D-Man-(1->2)-alpha-D-Man-(1->2)-alpha-D-Man-(1->3)-[alpha-D-Man-(1->2)-alpha-D-Man-(1->3)-[alpha-D-Man-(1->2)-alpha-D-Man-(1->6)]-alpha-D-Man-(1->6)]-beta-D-Man-(1->4)-beta-D-GlcNAc-(1->4)-alpha-D-GlcNAc-diphospho-di-trans,poly-cis-dolichol + a di-trans,poly-cis-dolichyl phosphate + H(+) [RHEA:29543]
Member: dolichyl-P-Glc:Glc1Man9GlcNAc2-PP-dolichol alpha-1,3-glucosyltransferase (EC 2.4.1.265). Genes: KABA2_09S00836 (A0A8H2ZHX8)
  an alpha-D-Glc-(1->3)-alpha-D-Man-(1->2)-alpha-D-Man-(1->2)-alpha-D-Man-(1->3)-[alpha-D-Man-(1->2)-alpha-D-Man-(1->3)-[alpha-D-Man-(1->2)-alpha-D-Man-(1->6)]-alpha-D-Man-(1->6)]-beta-D-Man-(1->4)-beta-D-GlcNAc-(1->4)-alpha-D-GlcNAc-diphospho-di-trans,poly-cis-dolichol + a di-trans,poly-cis-dolichyl beta-D-glucosyl phosphate = an alpha-D-Glc-(1->3)-alpha-D-Glc-(1->3)-alpha-D-Man-(1->2)-alpha-D-Man-(1->2)-alpha-D-Man-(1->3)-[alpha-D-Man-(1->2)-alpha-D-Man-(1->3)-[alpha-D-Man-(1->2)-alpha-D-Man-(1->6)]-alpha-D-Man-(1->6)]-beta-D-Man-(1->4)-beta-D-GlcNAc-(1->4)-alpha-D-GlcNAc-diphospho-di-trans,poly-cis-dolichol + a di-trans,poly-cis-dolichyl phosphate + H(+) [RHEA:31307]
Member: ditrans,polycis-polyprenyl diphosphate synthase [(2E,6E)-farnesyl diphosphate specific] (EC 2.5.1.87). Genes: KABA2_03S09724 (A0A8H2VEB4)
  n isopentenyl diphosphate + (2E,6E)-farnesyl diphosphate = a di-trans,poly-cis-polyprenyl diphosphate + n diphosphate [RHEA:53008]
Member: dolichyl-phosphate-mannose--protein mannosyltransferase (EC 2.4.1.109). Genes: KABA2_04S06028 (A0A8H2VF72), KABA2_13S02596 (A0A8H2VKL2), KABA2_03S12958 (A0A8H2ZH26)
  a di-trans,poly-cis-dolichyl beta-D-mannosyl phosphate + L-threonyl-[protein] = 3-O-(alpha-D-mannosyl)-L-threonyl-[protein] + a di-trans,poly-cis-dolichyl phosphate + H(+) [RHEA:53396]
  a di-trans,poly-cis-dolichyl beta-D-mannosyl phosphate + L-seryl-[protein] = 3-O-(alpha-D-mannosyl)-L-seryl-[protein] + a di-trans,poly-cis-dolichyl phosphate + H(+) [RHEA:17377]
Member: polyprenal reductase (EC 1.3.1.94). Genes: KABA2_01S09526 (A0A8H2VBK8)
  a di-trans,poly-cis-dolichal + NADP(+) = a di-trans,poly-cis-polyprenal + NADPH + H(+) [RHEA:80727]
Other members. Genes: KABA2_01S15290 (A0A8H2VC15), KABA2_03S06952 (A0A8H2VE79), KABA2_05S04356 (A0A8H2VG87), KABA2_01S06336 (A0A8H2ZF97), KABA2_03S12056 (A0A8H2ZG14), KABA2_05S02838 (A0A8H2ZGR0), KABA2_04S07304 (A0A8H2ZH80), KABA2_07S06534 (A0A8H2ZIG1)
